Organism: Klebsiella aerogenes KCTC 2190. Proteins placed by automatic annotation (unreviewed entries).

Sub-pathway: 2-dehydro-3-deoxy-D-gluconate from pectin
Step 1 of 5: pectinesterase (EC 3.1.1.11). Genes: EAE_14400 (A0A0H3FQC2)
  [(1->4)-alpha-D-galacturonosyl methyl ester](n) + n H2O = [(1->4)-alpha-D-galacturonosyl](n) + n methanol + n H(+) [RHEA:22380]
Step 4 of 5: 5-dehydro-4-deoxy-D-glucuronate isomerase (EC 5.3.1.17). Genes: kduI (EAE_13155, A0A0H3FSX6)
  5-dehydro-4-deoxy-D-glucuronate = 3-deoxy-D-glycero-2,5-hexodiulosonate [RHEA:23896]

Pathway: pectin degradation (glycan metabolism) in Klebsiella aerogenes KCTC 2190.
